L-histidine degradation into L-glutamate in Gandjariella thermophila

Class: Amino-acid degradation. Proteins placed by automatic annotation (unreviewed entries).

Sub-pathway: N-formimidoyl-L-glutamate from L-histidine
Step 1 of 3: histidine ammonia-lyase (EC 4.3.1.3). Genes: hutH (GTS_28820, A0A4D4JA08)
  L-histidine = trans-urocanate + NH4(+) [RHEA:21232]
Step 2 of 3: urocanate hydratase (EC 4.2.1.49). Genes: hutU (GTS_28810, A0A4D4J9A1)
  4-imidazolone-5-propanoate = trans-urocanate + H2O [RHEA:13101]
Step 3 of 3: imidazolonepropionase (EC 3.5.2.7). Genes: hutI (GTS_28780, A0A4D4J3J2)
  4-imidazolone-5-propanoate + H2O = N-formimidoyl-L-glutamate [RHEA:23660]
